Photosynthesis in Musa acuminata subsp. malaccensis

Class: Energy metabolism. Proteins placed by automatic annotation (unreviewed entries).

Member: ferredoxin--NADP(+) reductase (EC 1.18.1.2). Genes: Ma04_g22620 (A0A804ISP8), Ma04_g34890 (A0A804IXA6), Ma04_g38200 (A0A804IYF5), Ma08_g13800 (A0A804K6B6), Ma11_g01370 (A0A804L305)
  2 reduced [2Fe-2S]-[ferredoxin] + NADP(+) + H(+) = 2 oxidized [2Fe-2S]-[ferredoxin] + NADPH [RHEA:20125]
